AGORA2 Acidobacterium capsulatum ATCC 51196: Glyoxylate and dicarboxylate metabolism
Organism: Acidobacterium capsulatum ATCC 51196
3 reactions and 4 genes.

1. Formate Dehydrogenase (FDH), EC 1.2.1.2
   Formate + NAD+ => CO2 + NADH  (cytosol)
   Genes: ACP_RS01580 or ACP_RS11510

2. Glyoxylate Oxidase (GLXO1)
   glyoxylate + H2O + NAD+ => 2 H+ + NADH + oxalate(2-)  (cytosol)
   Genes: ACP_RS16660

3. Phosphoglycolate Phosphatase (PGLYCP), EC 3.1.3.18
   2-phosphonatoglycolate(3-) + H2O => glycolate + phosphate  (cytosol)
   Genes: ACP_RS13265

Genes: ACP_RS01580, ACP_RS11510, ACP_RS16660, ACP_RS13265